Tetrahydrofolate biosynthesis in Vibrio alginolyticus NBRC 15630 = ATCC 17749

Class: Cofactor biosynthesis. Proteins placed by automatic annotation (unreviewed entries).

Sub-pathway: 2-amino-4-hydroxy-6-hydroxymethyl-7,8-dihydropteridine diphosphate from 7,8-dihydroneopterin triphosphate
Step 3 of 4: dihydroneopterin aldolase (EC 4.1.2.25); 7,8-dihydroneopterin epimerase (EC 5.1.99.8). Genes: N646_2567 (A0A2I3CEF8)
  7,8-dihydroneopterin = 6-hydroxymethyl-7,8-dihydropterin + glycolaldehyde [RHEA:10540]
  7,8-dihydroneopterin = 7,8-dihydromonapterin [RHEA:45328]

Sub-pathway: 7,8-dihydrofolate from 2-amino-4-hydroxy-6-hydroxymethyl-7,8-dihydropteridine diphosphate and 4-aminobenzoate
Step 1 of 2: dihydropteroate synthase (EC 2.5.1.15). Genes: N646_1557 (A0A2I3C9Y0)
  (7,8-dihydropterin-6-yl)methyl diphosphate + 4-aminobenzoate = 7,8-dihydropteroate + diphosphate [RHEA:19949]
Step 2 of 2: tetrahydrofolate synthase (EC 6.3.2.17); dihydrofolate synthase (EC 6.3.2.12). Genes: N646_1291 (A0A2I3C815)
  (6S)-5,6,7,8-tetrahydrofolyl-(gamma-L-Glu)(n) + L-glutamate + ATP = (6S)-5,6,7,8-tetrahydrofolyl-(gamma-L-Glu)(n+1) + ADP + phosphate + H(+) [RHEA:10580]
  7,8-dihydropteroate + L-glutamate + ATP = 7,8-dihydrofolate + ADP + phosphate + H(+) [RHEA:23584]
  10-formyltetrahydrofolyl-(gamma-L-Glu)(n) + L-glutamate + ATP = 10-formyltetrahydrofolyl-(gamma-L-Glu)(n+1) + ADP + phosphate + H(+) [RHEA:51904]
  (6R)-5,10-methylenetetrahydrofolyl-(gamma-L-Glu)(n) + L-glutamate + ATP = (6R)-5,10-methylenetetrahydrofolyl-(gamma-L-Glu)(n+1) + ADP + phosphate + H(+) [RHEA:51912]

Sub-pathway: 5,6,7,8-tetrahydrofolate from 7,8-dihydrofolate
Step 1 of 1: dihydrofolate reductase (EC 1.5.1.3). Genes: N646_2522 (A0A2I3CE92)
  (6S)-5,6,7,8-tetrahydrofolate + NADP(+) = 7,8-dihydrofolate + NADPH + H(+) [RHEA:15009]

Not placed at a step:
Other members. Genes: N646_1600 (A0A2I3C9T9), N646_2568 (A0A2I3CET1)
